One subsystem of EMBL GEMs Cohaesibacter marisflavi CGMCC 1 9157, a genome-scale metabolic model of Cohaesibacter marisflavi CGMCC 1 9157: 5 reactions and 6 genes.
The model file names no subsystems; reactions are grouped by the subsystem or pathway that their identifiers have in BiGG, VMH, KEGG or MetaCyc, so a group may be only a fragment of its pathway.

1. Lacaldehyde reductase (R-propane-1,2-diol forming), EC 1.1.1.77
   H+ + D-Lactaldehyde + NADH ⇌ (R)-Propane-1,2-diol + NAD+  (cytosol)
   Genes: WP_090075428.1

2. Methylglyoxal synthase, EC 4.2.3.3
   Dihydroxyacetone phosphate → Methylglyoxal + Phosphate  (cytosol)
   Genes: WP_090074028.1 (can also be spontaneous)

3. Aldose reductase (methylglyoxal), EC 1.1.1.-
   H+ + Methylglyoxal + NADPH → Acetol + NADP+  (cytosol)
   Genes: WP_090071735.1 or WP_090074686.1

4. Lactoylglutathione lyase, EC 4.4.1.5
   Reduced glutathione + Methylglyoxal → (R)-S-Lactoylglutathione  (cytosol)
   Genes: WP_090074812.1

5. Hydroxyacylglutathione hydrolase, EC 3.1.2.6
   H2O + (R)-S-Lactoylglutathione → Reduced glutathione + H+ + D-Lactate  (cytosol)
   Genes: WP_090073040.1

Genes: WP_090071735.1, WP_090074686.1, WP_090073040.1, WP_090075428.1, WP_090074812.1, WP_090074028.1

Subsystem: Methylglyoxal Metabolism